# Nucleotide metabolism > pyrimidines > catabolism > dihydropyrimidine dehydrogenase (PYD1)

Organism: Chlamydomonas reinhardtii
Source: MapMan bin assignment (PLAZA 5.0)

Genes assigned to this bin (1):
- CHLRE_13g578750v5 (uncharacterized protein)

Identifier: 6.2.4.3
Parent bin: Nucleotide metabolism > pyrimidines > catabolism
